N(7)-methylguanine-tRNA biosynthesis in Caballeronia catudaia

Class: tRNA modification. Proteins placed by automatic annotation (unreviewed entries).

Member: tRNA (guanine(46)-N(7))-methyltransferase (EC 2.1.1.33). Genes: trmB (AWB75_02436, A0A158ANK3)
  guanosine(46) in tRNA + S-adenosyl-L-methionine = N(7)-methylguanosine(46) in tRNA + S-adenosyl-L-homocysteine [RHEA:42708]
